Carbamoyl phosphate degradation in Alkaliphilus serpentinus

Class: Metabolic intermediate metabolism. Proteins placed by automatic annotation (unreviewed entries).

Sub-pathway: CO(2) and NH(3) from carbamoyl phosphate
Step 1 of 1: carbamate kinase (EC 2.7.2.2). Genes: arcC (F8153_02305, A0A833HR09)
  hydrogencarbonate + NH4(+) + ATP = carbamoyl phosphate + ADP + H2O + H(+) [RHEA:10152]
